# Amino acid metabolism > biosynthesis > serine family > non-photorespiratory serine > phosphoglycerate dehydrogenase

Organism: Aquilegia oxysepala
Source: MapMan bin assignment (PLAZA 5.0)

Genes assigned to this bin (2):
- Aqoxy5G01152
- Aqoxy7G03179

Identifier: 4.1.4.1.1
Parent bin: Amino acid metabolism > biosynthesis > serine family > non-photorespiratory serine
